Photobacterium_phosphoreum_A12_bc58_testmultiplegenomes (TheMEMOLab/SalmonMicrobialGenomeAtlas_SMGA): Fatty acid elongation
Organism: Photobacterium phosphoreum
14 reactions and 9 genes.
The model file names no subsystems; reactions are grouped by the subsystem or pathway that their identifiers have in BiGG, VMH, KEGG or MetaCyc, so a group may be only a fragment of its pathway.

1. butanoyl CoA acetyl CoA C butanoyltransferase, EC 2.3.1.16, 2.3.1.9
   Acetyl-CoA + Butanoyl-CoA <=> CoA + 3-Oxohexanoyl-CoA  (cytosol)
   Genes: (Photobacterium_phosphoreum_A12_bc58__testmultiplegenomes.RAST.CDS.1546 or Photobacterium_phosphoreum_A12_bc58__testmultiplegenomes.RAST.CDS.1545 or Photobacterium_phosphoreum_A12_bc58__testmultiplegenomes.RAST.CDS.600 or Photobacterium_phosphoreum_A12_bc58__testmultiplegenomes.RAST.CDS.4288) or Photobacterium_phosphoreum_A12_bc58__testmultiplegenomes.RAST.CDS.4288

2. S hydroxyhexanoyl CoA NAD plus oxidoreductase, EC 1.1.1.211, 1.1.1.35
   NAD+ + (S)-3-Hydroxyhexanoyl-CoA <=> H+ + NADH + 3-Oxohexanoyl-CoA  (cytosol)
   Genes: Photobacterium_phosphoreum_A12_bc58__testmultiplegenomes.RAST.CDS.1548 or Photobacterium_phosphoreum_A12_bc58__testmultiplegenomes.RAST.CDS.1547 or Photobacterium_phosphoreum_A12_bc58__testmultiplegenomes.RAST.CDS.1549 or Photobacterium_phosphoreum_A12_bc58__testmultiplegenomes.RAST.CDS.599

3. Palmitoyl CoA hydrolase, EC 3.1.2.2, 3.1.2.22
   H2O + Palmitoyl-CoA (n-C16:0CoA) => H+ + CoA + Hexadecanoate (n-C16:0)  (cytosol)
   Genes: Photobacterium_phosphoreum_A12_bc58__testmultiplegenomes.RAST.CDS.1566

4. Octanoyl CoA acetyl CoA C acyltransferase, EC 2.3.1.16
   Acetyl-CoA + Octanoyl-CoA (n-C8:0CoA) <=> CoA + 3-Oxodecanoyl-CoA  (cytosol)
   Genes: (Photobacterium_phosphoreum_A12_bc58__testmultiplegenomes.RAST.CDS.1545 or Photobacterium_phosphoreum_A12_bc58__testmultiplegenomes.RAST.CDS.1546 or Photobacterium_phosphoreum_A12_bc58__testmultiplegenomes.RAST.CDS.600 or Photobacterium_phosphoreum_A12_bc58__testmultiplegenomes.RAST.CDS.4288) or (Photobacterium_phosphoreum_A12_bc58__testmultiplegenomes.RAST.CDS.1546 or Photobacterium_phosphoreum_A12_bc58__testmultiplegenomes.RAST.CDS.1545 or Photobacterium_phosphoreum_A12_bc58__testmultiplegenomes.RAST.CDS.600 or Photobacterium_phosphoreum_A12_bc58__testmultiplegenomes.RAST.CDS.4288)

5. myristoyl CoA acetylCoA C myristoyltransferase, EC 2.3.1.155, 2.3.1.16
   Acetyl-CoA + Tetradecanoyl-CoA (n-C14:0CoA) <=> CoA + 3-Oxohexadecanoyl-CoA  (cytosol)
   Genes: Photobacterium_phosphoreum_A12_bc58__testmultiplegenomes.RAST.CDS.1545 or Photobacterium_phosphoreum_A12_bc58__testmultiplegenomes.RAST.CDS.1546 or Photobacterium_phosphoreum_A12_bc58__testmultiplegenomes.RAST.CDS.4288 or Photobacterium_phosphoreum_A12_bc58__testmultiplegenomes.RAST.CDS.600

6. S 3 Hydroxydodecanoyl CoA hydro lyase, EC 4.2.1.17, 4.2.1.74
   (S)-3-Hydroxydodecanoyl-CoA <=> H2O + Trans-Dodec-2-enoyl-CoA  (cytosol)
   Genes: Photobacterium_phosphoreum_A12_bc58__testmultiplegenomes.RAST.CDS.599 or Photobacterium_phosphoreum_A12_bc58__testmultiplegenomes.RAST.CDS.1548 or Photobacterium_phosphoreum_A12_bc58__testmultiplegenomes.RAST.CDS.1547 or Photobacterium_phosphoreum_A12_bc58__testmultiplegenomes.RAST.CDS.1549

7. S 3 Hydroxyhexadecanoyl CoA hydro lyase, EC 4.2.1.17, 4.2.1.74
   (S)-3-Hydroxyhexadecanoyl-CoA <=> H2O + Trans-Hexadec-2-enoyl-CoA  (cytosol)
   Genes: Photobacterium_phosphoreum_A12_bc58__testmultiplegenomes.RAST.CDS.599 or Photobacterium_phosphoreum_A12_bc58__testmultiplegenomes.RAST.CDS.1548 or Photobacterium_phosphoreum_A12_bc58__testmultiplegenomes.RAST.CDS.1547 or Photobacterium_phosphoreum_A12_bc58__testmultiplegenomes.RAST.CDS.1549

8. S 3 Hydroxytetradecanoyl CoA hydro lyase, EC 4.2.1.17, 4.2.1.74
   (S)-3-Hydroxytetradecanoyl-CoA <=> H2O + Trans-Tetradec-2-enoyl-CoA  (cytosol)
   Genes: Photobacterium_phosphoreum_A12_bc58__testmultiplegenomes.RAST.CDS.1549 or Photobacterium_phosphoreum_A12_bc58__testmultiplegenomes.RAST.CDS.1547 or Photobacterium_phosphoreum_A12_bc58__testmultiplegenomes.RAST.CDS.1548 or Photobacterium_phosphoreum_A12_bc58__testmultiplegenomes.RAST.CDS.599

9. Decanoyl CoA acetyl CoA C acyltransferase, EC 2.3.1.16
   Acetyl-CoA + Decanoyl-CoA (n-C10:0CoA) <=> CoA + 3-Oxododecanoyl-CoA  (cytosol)
   Genes: (Photobacterium_phosphoreum_A12_bc58__testmultiplegenomes.RAST.CDS.600 or Photobacterium_phosphoreum_A12_bc58__testmultiplegenomes.RAST.CDS.4288 or Photobacterium_phosphoreum_A12_bc58__testmultiplegenomes.RAST.CDS.1545 or Photobacterium_phosphoreum_A12_bc58__testmultiplegenomes.RAST.CDS.1546) or (Photobacterium_phosphoreum_A12_bc58__testmultiplegenomes.RAST.CDS.1545 or Photobacterium_phosphoreum_A12_bc58__testmultiplegenomes.RAST.CDS.1546 or Photobacterium_phosphoreum_A12_bc58__testmultiplegenomes.RAST.CDS.600 or Photobacterium_phosphoreum_A12_bc58__testmultiplegenomes.RAST.CDS.4288)

10. S Hydroxydecanoyl CoA hydro lyase, EC 4.2.1.17, 4.2.1.74
   (S)-3-Hydroxydecanoyl-CoA <=> H2O + Trans-Dec-2-enoyl-CoA  (cytosol)
   Genes: Photobacterium_phosphoreum_A12_bc58__testmultiplegenomes.RAST.CDS.1548 or Photobacterium_phosphoreum_A12_bc58__testmultiplegenomes.RAST.CDS.1549 or Photobacterium_phosphoreum_A12_bc58__testmultiplegenomes.RAST.CDS.1547 or Photobacterium_phosphoreum_A12_bc58__testmultiplegenomes.RAST.CDS.599

11. S Hydroxyoctanoyl CoA hydro lyase, EC 4.2.1.17, 4.2.1.74
   (S)-3-Hydroxyoctanoyl-CoA <=> H2O + Trans-Oct-2-enoyl-CoA  (cytosol)
   Genes: Photobacterium_phosphoreum_A12_bc58__testmultiplegenomes.RAST.CDS.1548 or Photobacterium_phosphoreum_A12_bc58__testmultiplegenomes.RAST.CDS.1549 or Photobacterium_phosphoreum_A12_bc58__testmultiplegenomes.RAST.CDS.1547 or Photobacterium_phosphoreum_A12_bc58__testmultiplegenomes.RAST.CDS.599

12. Hexanoyl CoA acetyl CoA C acyltransferase, EC 2.3.1.16
   Acetyl-CoA + Hexanoyl-CoA (n-C6:0CoA) <=> CoA + 3-Oxooctanoyl-CoA  (cytosol)
   Genes: Photobacterium_phosphoreum_A12_bc58__testmultiplegenomes.RAST.CDS.600 or Photobacterium_phosphoreum_A12_bc58__testmultiplegenomes.RAST.CDS.4288 or Photobacterium_phosphoreum_A12_bc58__testmultiplegenomes.RAST.CDS.1545 or Photobacterium_phosphoreum_A12_bc58__testmultiplegenomes.RAST.CDS.1546

13. S Hydroxyhexanoyl CoA hydro lyase, EC 4.2.1.-, 4.2.1.17, 4.2.1.74
   (S)-3-Hydroxyhexanoyl-CoA <=> H2O + Trans-Hex-2-enoyl-CoA  (cytosol)
   Genes: Photobacterium_phosphoreum_A12_bc58__testmultiplegenomes.RAST.CDS.599 or Photobacterium_phosphoreum_A12_bc58__testmultiplegenomes.RAST.CDS.1547 or Photobacterium_phosphoreum_A12_bc58__testmultiplegenomes.RAST.CDS.1549 or Photobacterium_phosphoreum_A12_bc58__testmultiplegenomes.RAST.CDS.1548

14. Lauroyl CoA acetyl CoA C acyltransferase, EC 2.3.1.16
   Acetyl-CoA + Dodecanoyl-CoA (n-C12:0CoA) <=> CoA + 3-Oxotetradecanoyl-CoA  (cytosol)
   Genes: (Photobacterium_phosphoreum_A12_bc58__testmultiplegenomes.RAST.CDS.1545 or Photobacterium_phosphoreum_A12_bc58__testmultiplegenomes.RAST.CDS.1546 or Photobacterium_phosphoreum_A12_bc58__testmultiplegenomes.RAST.CDS.4288 or Photobacterium_phosphoreum_A12_bc58__testmultiplegenomes.RAST.CDS.600) or (Photobacterium_phosphoreum_A12_bc58__testmultiplegenomes.RAST.CDS.1546 or Photobacterium_phosphoreum_A12_bc58__testmultiplegenomes.RAST.CDS.1545 or Photobacterium_phosphoreum_A12_bc58__testmultiplegenomes.RAST.CDS.4288 or Photobacterium_phosphoreum_A12_bc58__testmultiplegenomes.RAST.CDS.600)